Lipoic acid metabolism - Halosimplex litoreum
KEGG pathway hlt00785
Organism: Halosimplex litoreum (Prokaryotes > Archaea > Methanobacteriota > Halosimplex)
Projected from a reference pathway through KEGG orthologs, so not all of it need apply to this organism.
Class: Metabolism > Metabolism of cofactors and vitamins

Pyruvate oxidation, pyruvate => acetyl-CoA (module M00307, complete in this genome):
Step 1: Pyruvate + Thiamin diphosphate => 2-(alpha-Hydroxyethyl)thiamine diphosphate. Pyruvate + Thiamin diphosphate <=> 2-(alpha-Hydroxyethyl)thiamine diphosphate + CO2 (R00014, EC 1.2.4.1). Catalysed by pyruvate dehydrogenase E1 component subunit alpha: pdhA (I7X12_15345), pdhA (I7X12_08900), I7X12_06855; pyruvate dehydrogenase E1 component subunit beta: I7X12_08895.
Step 2: 2-(alpha-Hydroxyethyl)thiamine diphosphate + Enzyme N6-(lipoyl)lysine <=> [Dihydrolipoyllysine-residue acetyltransferase] S-acetyldihydrolipoyllysine + Thiamin diphosphate (R03270, EC 1.2.4.1). Catalysed by pyruvate dehydrogenase E1 component subunit alpha: pdhA, I7X12_06855; pyruvate dehydrogenase E1 component subunit beta: I7X12_08895.
Step 3: [Dihydrolipoyllysine-residue acetyltransferase] S-acetyldihydrolipoyllysine => Acetyl-CoA + Enzyme N6-(dihydrolipoyl)lysine. Acetyl-CoA + Enzyme N6-(dihydrolipoyl)lysine <=> CoA + [Dihydrolipoyllysine-residue acetyltransferase] S-acetyldihydrolipoyllysine (R02569, EC 2.3.1.12). Catalysed by pyruvate dehydrogenase E2 component (dihydrolipoyllysine-residue acetyltransferase): I7X12_08890.
  Alternative to steps 1-3: Pyruvate => Acetyl-CoA. Pyruvate + CoA + NAD+ <=> Acetyl-CoA + CO2 + NADH + H+ (R00209, EC 1.2.1.104). Catalysed by pyruvate dehydrogenase E1 component subunit alpha: pdhA, I7X12_06855; pyruvate dehydrogenase E1 component subunit beta: I7X12_08895; dihydrolipoyl dehydrogenase: lpdA (I7X12_08880); pyruvate dehydrogenase E2 component (dihydrolipoyllysine-residue acetyltransferase): I7X12_08890. Alternatively: 2 Reduced ferredoxin + Acetyl-CoA + CO2 + 2 H+ <=> 2 Oxidized ferredoxin + Pyruvate + CoA (R01196, EC 1.2.7.1). Catalysed by pyruvate ferredoxin oxidoreductase alpha subunit: I7X12_04195; pyruvate ferredoxin oxidoreductase beta subunit: I7X12_04190.
Step 4: Enzyme N6-(dihydrolipoyl)lysine <=> Enzyme N6-(lipoyl)lysine. Enzyme N6-(dihydrolipoyl)lysine + NAD+ <=> Enzyme N6-(lipoyl)lysine + NADH + H+ (R07618, EC 1.8.1.4). Catalysed by dihydrolipoyl dehydrogenase: lpdA.

Glycine cleavage system (module M00621, complete in this genome):
Step 1: Glycine + Lipoylprotein <=> [Protein]-S8-aminomethyldihydrolipoyllysine + CO2 (R03425, EC 1.4.4.2). Catalysed by glycine cleavage system P protein (glycine dehydrogenase) subunit 1: gcvPA (I7X12_15100); glycine cleavage system P protein (glycine dehydrogenase) subunit 2: gcvPB (I7X12_15095).
Step 2: [Protein]-S8-aminomethyldihydrolipoyllysine + Tetrahydrofolate <=> Dihydrolipoylprotein + 5,10-Methylenetetrahydrofolate + Ammonia (R04125, EC 2.1.2.10). Catalysed by glycine cleavage system T protein (aminomethyltransferase): I7X12_14565, gcvT (I7X12_14645).
Step 3: Dihydrolipoylprotein <=> Lipoylprotein. Dihydrolipoylprotein + NAD+ <=> Lipoylprotein + NADH + H+ (R03815, EC 1.8.1.4). Catalysed by dihydrolipoyl dehydrogenase: lpdA.
Step 4: From the substrate of step 2: Glycine + Tetrahydrofolate => Ammonia + 5,10-Methylenetetrahydrofolate. Glycine + Tetrahydrofolate + NAD+ <=> 5,10-Methylenetetrahydrofolate + Ammonia + CO2 + NADH + H+ (R01221, EC 1.4.1.27). Catalysed by glycine cleavage system P protein (glycine dehydrogenase) subunit 1: gcvPA; glycine cleavage system P protein (glycine dehydrogenase) subunit 2: gcvPB; dihydrolipoyl dehydrogenase: lpdA; glycine cleavage system T protein (aminomethyltransferase): I7X12_14565, gcvT; glycine cleavage system H protein: gcvH (I7X12_14650).

Lipoic acid biosynthesis, plants and bacteria, octanoyl-ACP => dihydrolipoyl-E2/H (module M00881, partly present):
Step 1: Octanoyl-[acp] => [Lipoyl-carrier protein E2]-N6-octanoyl-L-lysine. Reaction R12427. No gene is listed for this step.
Step 2: [Lipoyl-carrier protein E2]-N6-octanoyl-L-lysine => Enzyme N6-(dihydrolipoyl)lysine. [Lipoyl-carrier protein E2]-N6-octanoyl-L-lysine + [Fe-S] cluster scaffold protein carrying a [4Fe-4S]2+ cluster + 2 S-Adenosyl-L-methionine + 2 Reduced [2Fe-2S] ferredoxin + 8 H+ <=> Enzyme N6-(dihydrolipoyl)lysine + [Fe-S] cluster scaffold protein + 2 Hydrogen sulfide + 4 Fe2+ + 2 L-Methionine + 2 5'-Deoxyadenosine + 2 Oxidized [2Fe-2S] ferredoxin (R12423, EC 2.8.1.8). Catalysed by lipoyl synthase: lipA (I7X12_08930).
Step 3: From the substrate of step 1: Octanoyl-[acp] => [Glycine cleavage system H]-N6-octanoyl-L-lysine. Reaction R12428. No gene is listed for this step.
Step 4: [Glycine cleavage system H]-N6-octanoyl-L-lysine => Dihydrolipoylprotein. [Glycine cleavage system H]-N6-octanoyl-L-lysine + [Fe-S] cluster scaffold protein carrying a [4Fe-4S]2+ cluster + 2 S-Adenosyl-L-methionine + 2 Reduced [2Fe-2S] ferredoxin + 8 H+ <=> Dihydrolipoylprotein + [Fe-S] cluster scaffold protein + 2 Hydrogen sulfide + 4 Fe2+ + 2 L-Methionine + 2 5'-Deoxyadenosine + 2 Oxidized [2Fe-2S] ferredoxin (R12424, EC 2.8.1.8). Catalysed by lipoyl synthase: lipA.

Further reactions:
  Dihydrolipoylprotein => Enzyme N6-(dihydrolipoyl)lysine. Dihydrolipoylprotein + Lipoyl-carrier protein E2 <=> Glycine cleavage system H + Enzyme N6-(dihydrolipoyl)lysine (R12432, EC 2.3.1.204). Catalysed by lipoyl-[GcvH]:protein N-lipoyltransferase: I7X12_13760.
  (R)-Lipoate => Lipoyl-AMP. ATP + (R)-Lipoate <=> Diphosphate + Lipoyl-AMP (R07770, EC 6.3.1.20). Catalysed by lipoate---protein ligase: I7X12_06340.
  Octanoic acid => [Lipoyl-carrier protein E2]-N6-octanoyl-L-lysine. ATP + Octanoic acid + Lipoyl-carrier protein E2 <=> [Lipoyl-carrier protein E2]-N6-octanoyl-L-lysine + AMP + Diphosphate (R12429, EC 6.3.1.20). Catalysed by lipoate---protein ligase: I7X12_06340.
  (R)-Lipoate => Lipoylprotein. ATP + (R)-Lipoate + Glycine cleavage system H <=> Lipoylprotein + AMP + Diphosphate (R12433, EC 6.3.1.20). Catalysed by lipoate---protein ligase: I7X12_06340.
  Dihydrolipoate => Dihydrolipoyl-AMP. ATP + Dihydrolipoate <=> Dihydrolipoyl-AMP + Diphosphate (R12434). Catalysed by lipoate---protein ligase: I7X12_06340.
  (R)-Lipoate => Enzyme N6-(lipoyl)lysine. ATP + (R)-Lipoate + Lipoyl-carrier protein E2 <=> Enzyme N6-(lipoyl)lysine + AMP + Diphosphate (R12449, EC 6.3.1.20). Catalysed by lipoate---protein ligase: I7X12_06340.

Modules complete in this genome:
  Glycine cleavage system (M00621)
  Pyruvate oxidation, pyruvate => acetyl-CoA (M00307)
